TAK1-dependent IKK and NF-kappa-B activation

Organism: Danio rerio
Source: Reactome R-DRE-445989

Inferred computationally, by protein orthology, from the curated human pathway; names of forms and residue numbers follow that pathway's proteins.

References, PMID: 15145317, 11460167, 15837794

Parent pathway: MyD88 cascade initiated on plasma membrane; Toll Like Receptor 3 (TLR3) Cascade; TRAF6 mediated induction of NFkB and MAP kinases upon TLR7/8 or 9 activation; MyD88:MAL(TIRAP) cascade initiated on plasma membrane; TRIF (TICAM1)-mediated TLR4 signaling; Interleukin-1 signaling
Sub-pathways:
- Regulation of NF-kappa B signaling

Steps (the source gives no order):

(1) CHUK, IKBKB and IKBKG form IKK complex
IKBKG + IKBKB + CHUK -> CHUK:IKBKB:IKBKG
Compartment: cytosol
Where:
  CHUK:IKBKB:IKBKG = complex of IKBKG, IKBKB, CHUK
References, PMID: 18462684, 17000764, 20066092, 9751060, 7479848

(2) Ubiquitination of IKBKG by TRAF6
CHUK:p-S177,S181-IKBKB:IKBKG + 3 ubiquitin + UBE2N:UBE2V1 -> CHUK:p-S177,S181-IKBKB:pUb-IKBKG + UBE2N:UBE2V1
Compartment: cytosol
Catalyst: K63pUb-TRAF6:TAK1 complexes, ubiquitin-protein transferase activity (active unit: K63polyUb-TRAF6 (traf6)) (EC 6.3.2.19)
Negative regulators: CHUK:IKBKB:IKBKG:USP18
Where:
  CHUK:p-S177,S181-IKBKB:IKBKG = complex of phospho-ikbkb, IKBKG, CHUK
  phospho-ikbkb: with O-phospho-L-serine at 177, O-phospho-L-serine at 181
  ubiquitin = any of RPS27A(1-76), ubc(1-76), UBB(1-76) (uba52), UBB(77-152) (uba52), UBB(153-228) (uba52), ubb(1-76)
  UBE2N:UBE2V1 = complex of Homologues of UBE2N, UBE2V1
  Homologues of UBE2N = any of ube2nb, ube2na
  CHUK:p-S177,S181-IKBKB:pUb-IKBKG = complex of phospho-ikbkb, K63polyUb-IKBKG, CHUK
  K63polyUb-IKBKG: with ubiquitinylated lysine at 321, ubiquitinylated lysine at 325, ubiquitinylated lysine at 326, ubiquitinylated lysine
  K63pUb-TRAF6:TAK1 complexes = any of hp-IRAK1:K63polyUboligo-TRAF6:Activated TAK1 complex, K63pUb-TRAF6:TAB1:TAB2,TAB3:free pUb:p-T-TAK1, p-IRAK2:K63-linked pUb oligo-TRAF6:free K63-linked pUb:p-TAK1complex
  hp-IRAK1:K63polyUboligo-TRAF6:Activated TAK1 complex = complex of TAK1 complex, hp-IRAK1:3xK63-polyUb-TRAF6:3xUBE2N:UBE2V1
  TAK1 complex = complex of MAP3K7, TAB2,TAB3, Ghost homologue of TAB1
  TAB2,TAB3 = any of TAB2, TAB3
  hp-IRAK1:3xK63-polyUb-TRAF6:3xUBE2N:UBE2V1 = complex of 3 UBE2N:UBE2V1, 2 K63polyUb-TRAF6 (traf6), hp-IRAK1:K63polyUb-TRAF6
  K63polyUb-TRAF6 (traf6): with ubiquitinylated lysine at 124
  hp-IRAK1:K63polyUb-TRAF6 = complex of p-2S,S376,T,T209,T387-IRAK1 (irak1), K63polyUb-TRAF6 (traf6)
  p-2S,S376,T,T209,T387-IRAK1 (irak1): with O-phospho-L-threonine at 387, O-phospho-L-serine at 376, O-phospho-L-threonine at 209, 2 x O-phospho-L-serine, O-phospho-L-threonine
  K63pUb-TRAF6:TAB1:TAB2,TAB3:free pUb:p-T-TAK1 = complex of 2 TAB2,TAB3, 2 Ghost homologue of TAB1, 2 p-T184,T187-MAP3K7 (map3k7), 2 K63polyUb, K63polyUb-TRAF6 (traf6)
  p-T184,T187-MAP3K7 (map3k7): with O-phospho-L-threonine at 184, O-phospho-L-threonine at 187
  p-IRAK2:K63-linked pUb oligo-TRAF6:free K63-linked pUb:p-TAK1complex = complex of 3 p-T184,T187-MAP3K7 (map3k7), 3 K63polyUb, p-IRAK2:K63-linked pUb oligo-TRAF6
  p-IRAK2:K63-linked pUb oligo-TRAF6 = complex of 3 K63polyUb-TRAF6 (traf6), p-IRAK2 (irak1)
  p-IRAK2 (irak1): with phosphorylated residue
  CHUK:IKBKB:IKBKG:USP18 = complex of CHUK:IKBKB:IKBKG, USP18
References, PMID: 17728323, 17047224

Genes (sub-pathways included) (22): A0A0N4SUD2, A0A0R4IJE4, E7EYZ1, E7F4Y9, casp10, chuk, ikbip, ikbkb, ikbkg, irak1, map3k7, n4bp1, nlrx1, rps27a, tab2, tab3, traf6, uba52, ubc, ube2na, ube2nb, ube2v1